Abscisic acid (ABA) mediated signaling

Organism: Ipomoea triloba
Source: Plant Reactome R-ITR-3899351; GO: abscisic acid-activated signaling pathway (GO:0009738)

Inferred computationally, by protein orthology, from the curated rice pathway; names of forms and residue numbers follow that pathway's proteins.

Parent pathway: ABA biosynthesis and mediated signaling; Response to Drought; HSFA7/ HSFA6B-regulatory network-induced by drought and ABA.; Response to salinity

Steps (the source gives no order; links and order are inferred where one step's product is used by another):

Step 1. SnRK2 + ATP => phospho-SnRK2 + ADP
Inputs: ATP + Homologues of SnRK2-like
Outputs: ADP + Homologues of phospho-SnRK2 like
Compartment: cytosol
Catalysed by: Homologues of SnRK2-like, protein kinase activity
Where:
  Homologues of SnRK2-like = any of LOC116019898, LOC116032634
  Homologues of phospho-SnRK2 like = any of phospho-itb05g18150 (LOC116019898), phospho-itb10g24600 (LOC116032634)
  phospho-itb05g18150 (LOC116019898): with phosphorylated residue
  phospho-itb10g24600 (LOC116032634): with phosphorylated residue
Followed by: step 3

Step 2. CPK6-like + 6 Ca++ -> activated CPK6-like
Inputs: 4 Ca2+ + Homologues of CPK6 like
Outputs: Activated CPK6 like
Compartment: cytosol
Negative regulators: PP2C
Where:
  Homologues of CPK6 like = any of LOC116027782, LOC116028605
  Activated CPK6 like = complex of 4 Ca2+, Homologues of CPK6 like
  PP2C = any of Homologues of PP2C-30, Homologues of PP2C-like
  Homologues of PP2C-30 = any of LOC116020097, LOC116014683, LOC116000463, LOC116012703, LOC116024530
  Homologues of PP2C-like = any of LOC116006150, LOC116010221, LOC116019655, LOC116011790
Followed by: step 3

Step 3. SLAC1-like + ATP => phospho-SLAC1-like + ATP
Inputs: ATP [cytosol] + LOC116027243 [plasma membrane]
Outputs: ADP [cytosol] + phospho-itb08g00600 (LOC116027243) [plasma membrane]
Catalysed by: Homologues of phospho-SnRK2 like [cytosol], protein kinase activity
Activators (+): Activated CPK6 like [cytosol]
Where:
  phospho-itb08g00600 (LOC116027243): with phosphorylated residue

Step 4. PP2C and SAPK8 form an PP2C:SAPK8 complex
Inputs: PP2C + Homologues of SnRK2-like
Outputs: PP2C:SnRK2 heterodimer
Compartment: cytosol
Where:
  PP2C:SnRK2 heterodimer = complex of PP2C, Homologues of SnRK2-like

Step 5. KAT1-like + ATP -> phospho-KAT1-like + ADP
Inputs: LOC116032209 [plasma membrane] + ATP [cytosol]
Outputs: ADP [cytosol] + phospho-itb10g04620 (LOC116032209) [plasma membrane]
Where:
  phospho-itb10g04620 (LOC116032209): with phosphorylated residue

Members (15): LOC116000463, LOC116006150, LOC116010221, LOC116011790, LOC116012703, LOC116014683, LOC116019655, LOC116019898, LOC116020097, LOC116024530, LOC116027243, LOC116027782, LOC116028605, LOC116032209, LOC116032634